A KEGG organism pathway
Organism: Bombus vosnesenskii (yellow-faced bumblebee) (Eukaryotes > Animals > Insects > Hymenoptera)
The steps and any description are KEGG's general ones. This genome's genes are matched to them by orthology.

Interactions and regulation (reference wiring, genes placed by orthology):
- Fadd activates Dredd.
- Dredd activates 117232171 [CASP7]/117232191 [CASP7]/117232386 [CASP7].
- HtrA2 inhibits Diap2/Det.
- Diap2/Det inhibits 117232171 [CASP7]/117232191 [CASP7]/117232386 [CASP7].
- Septin4 inhibits Diap2/Det.
- CytC/117239665 [CYC] activates Dark.
- wgn indirectly activates bsk.
- bsk indirectly activates Dark.
- Dark activates Dronc.
- Dronc activates 117232171 [CASP7]/117232191 [CASP7]/117232386 [CASP7].
- 117237477 [BUFFY] indirectly inhibits Dark.
- 117237987 [BIRC7_8] group (117237987 [BIRC7_8], 117238008 [BIRC7_8], 117238667 [BIRC7_8], 117238676 [BIRC7_8], 117239780 [BIRC7_8], 117239836 [BIRC7_8]) inhibits 117232171 [CASP7]/117232191 [CASP7]/117232386 [CASP7].
- 117237987 [BIRC7_8] group inhibits Dronc by ubiquitination.

Genes:
- Fadd (117230284): uncharacterized protein LOC117230284 [K02373]
- Dredd (117233219): caspase-8-like [K04398; EC 3.4.22.61]
- 117232171: caspase-like [K04397; EC 3.4.22.60]
- 117232191: caspase-1-like [K04397; EC 3.4.22.60]
- 117232386: caspase-1-like [K04397; EC 3.4.22.60]
- 117236333: uncharacterized protein LOC117236333 [K04570]
- 117239665: cytochrome c-1-like [K08738]
- CytC (117239742): cytochrome c [K08738]
- Dark (117234816): apoptotic protease-activating factor 1 isoform X1 [K02084]
- HtrA2 (117240222): serine protease HTRA2, mitochondrial [K08669; EC 3.4.21.108]
- Septin4 (117239088): septin-2 isoform X1 [K16943]
- Diap2 (117237956): baculoviral IAP repeat-containing protein 7 isoform X1 [K16060]
- Det (117243045): baculoviral IAP repeat-containing protein 5 [K08731]
- wgn (117239045): tumor necrosis factor receptor superfamily member wengen [K16679]
- bsk (117237534): stress-activated protein kinase JNK isoform X1 [K04440; EC 2.7.11.24]
- Dronc (117233607): caspase-6 [K20009; EC 3.4.22.-]
- 117237477: uncharacterized protein LOC117237477 isoform X1 [K20017]
- 117237987: death-associated inhibitor of apoptosis 1-like isoform X1 [K16061]
- 117238008: death-associated inhibitor of apoptosis 2-like [K16061]
- 117238667: baculoviral IAP repeat-containing protein 7-like [K16061]
- 117238676: E3 ubiquitin-protein ligase XIAP-like [K16061]
- 117239780: baculoviral IAP repeat-containing protein 7-B-like [K16061]
- 117239836: baculoviral IAP repeat-containing protein 7-B-like [K16061]
- Atg6 (117236656): beclin-1-like protein isoform X1 [K08334]
- Bruce (117238799): baculoviral IAP repeat-containing protein 6 isoform X1 [K10586; EC 2.3.2.23]

This pathway is Apoptosis - multiple species - Bombus vosnesenskii (yellow-faced bumblebee).
KEGG pathway bvk04215
Class: Cellular Processes > Cell growth and death
